Organism: Helicobacter jaachi. Proteins placed by automatic annotation (unreviewed entries).

Member: tRNA (guanine(46)-N(7))-methyltransferase (EC 2.1.1.33). Genes: trmB (LS71_004455, A0A4U8TDV3)
  guanosine(46) in tRNA + S-adenosyl-L-methionine = N(7)-methylguanosine(46) in tRNA + S-adenosyl-L-homocysteine [RHEA:42708]

Pathway: N(7)-methylguanine-tRNA biosynthesis (trna modification) in Helicobacter jaachi.
